Kif27
Organism: Rattus norvegicus (translated from human by orthology)
Identifier: Q7M6Z5
Protein name: Kinesin-like protein KIF27

Regulation collected from pathway and interaction resources:
- A0A0G2JSI8 regulates transcription of Kif27 [HTRIdb; PMID 20610535]
- Foxp3 regulates transcription of Kif27 [HTRIdb; PMID 20554955]